(S)-allantoin degradation in Solanum lycopersicum

Class: Nitrogen metabolism. Proteins placed by automatic annotation (unreviewed entries).

Sub-pathway: allantoate from (S)-allantoin
Step 1 of 1: allantoinase (EC 3.5.2.5). Genes: Solyc02g078390.3 (A0A3Q7F3Z4)
  (S)-allantoin + H2O = allantoate + H(+) [RHEA:17029]
